Acetyl-CoA biosynthesis in Moraxella bovoculi 237

Class: Metabolic intermediate biosynthesis. Proteins placed by automatic annotation (unreviewed entries).

Sub-pathway: acetyl-CoA from acetate
Step 1 of 2: acetate kinase (EC 2.7.2.1). Genes: ackA (MBO_08516, A0A066UF75)
  acetate + ATP = acetyl phosphate + ADP [RHEA:11352]
